Organism: Flagellimonas lutaonensis. Proteins placed by automatic annotation (unreviewed entries).

Member: tRNA-guanosine(34) preQ1 transglycosylase (EC 2.4.2.29). Genes: tgt (VC82_2361, A0A0D5YVN3)
  7-aminomethyl-7-carbaguanine + guanosine(34) in tRNA = 7-aminomethyl-7-carbaguanosine(34) in tRNA + guanine [RHEA:24104]
Member: S-adenosylmethionine:tRNA ribosyltransferase-isomerase (EC 2.4.99.17). Genes: queA (VC82_2082, A0A0D5YTM6)
  7-aminomethyl-7-carbaguanosine(34) in tRNA + S-adenosyl-L-methionine = epoxyqueuosine(34) in tRNA + adenine + L-methionine + 2 H(+) [RHEA:32155]
Member: epoxyqueuosine reductase (EC 1.17.99.6). Genes: queG (VC82_1937, A0A0D5YTA5)
  epoxyqueuosine(34) in tRNA + AH2 = queuosine(34) in tRNA + A + H2O [RHEA:32159]

Pathway: tRNA-queuosine biosynthesis (trna modification) in Flagellimonas lutaonensis.
